Protein modification > glycosylation > N-linked glycosylation > dolichol-phosphate-linked oligosaccharide precursor assembly > beta-1,4-mannosyl-transferase (ALG1)
Glycine max, MapMan bin assignment (PLAZA 5.0)

Identifier: 18.1.1.4.3
Parent bin: Protein modification > glycosylation > N-linked glycosylation > dolichol-phosphate-linked oligosaccharide precursor assembly

Genes assigned to this bin (2):
- LOC100305901 (UDP-glycosyltransferase TURAN-like)
- LOC100789238 (UDP-glycosyltransferase TURAN)
